AGORA2 Lactobacillus suebicus DSM 5007 KCTC 3549: Glycerophospholipid metabolism (part 2 of 2)
Organism: Lactobacillus suebicus DSM 5007 KCTC 3549
150 reactions and 24 genes.
Reactions are grouped by the subsystem they have in other AGORA2 strains.

79. isopentadecanoyl-glycerol-3-phosphate O-acyltransferase (G3PATI15), EC 2.3.1.15
   Glycerol 3-phosphate + H+ + fa3coa,Iso-C15:0 CoA Isopentadecanoyl-CoA => 1-isopentadecanoyl-sn-glycerol 3-phosphate (13-methyl-tetradecanoyl, iso-C15) + CoA  (cytoplasm)
   Genes: GSK_RS06195 and GSK_RS06625

80. isopentadecanoyl-1-acylglycerol-3-phosphate O-acyltransferase (ACOAAGPATI15), EC 2.3.1.51
   1-isopentadecanoyl-sn-glycerol 3-phosphate (13-methyl-tetradecanoyl, iso-C15) + fa3coa,Iso-C15:0 CoA Isopentadecanoyl-CoA => CoA + H+ + 1,2-diisopentadecanoyl-sn-glycerol 3-phosphate (13-methyl-tetradecanoyl, iso-C15)  (cytoplasm)
   Genes: GSK_RS07090

81. isopentadecanoyl-phosphatidate cytidylyltransferase (DASYNI15), EC 2.7.7.41
   CTP + H+ + 1,2-diisopentadecanoyl-sn-glycerol 3-phosphate (13-methyl-tetradecanoyl, iso-C15) => CDP-1,2-diisopentadecanoylglycerol (13-methyl-tetradecanoyl, iso-C15) + Diphosphate  (cytoplasm)
   Genes: GSK_RS07045

82. isopentadecanoyl-CDPdiacylglycerolsn-glycerol-3-phosphate 3-phosphatidyltransferase (PGSAI15), EC 2.7.8.5
   CDP-1,2-diisopentadecanoylglycerol (13-methyl-tetradecanoyl, iso-C15) + Glycerol 3-phosphate => CMP + H+ + Phosphatidylglycerophosphate (13-methyltetradecanoyl, iso-C15)  (cytoplasm)
   Genes: GSK_RS09825

83. isohexadecanoyl-glycerol-3-phosphate O-acyltransferase (G3PATI16), EC 2.3.1.15
   Glycerol 3-phosphate + H+ + fa6coa,Iso-C16:0 CoA Isohexadecanoyl-CoA => 1-isohexadecanoyl-sn-glycerol 3-phosphate (14-methyl-pentadecanoyl, iso-C16) + CoA  (cytoplasm)
   Genes: GSK_RS06625 and GSK_RS06195

84. isohexadecanoyl-1-acylglycerol-3-phosphate O-acyltransferase (ACOAAGPATI16), EC 2.3.1.51
   1-isohexadecanoyl-sn-glycerol 3-phosphate (14-methyl-pentadecanoyl, iso-C16) + fa6coa,Iso-C16:0 CoA Isohexadecanoyl-CoA => CoA + H+ + 1,2-diisohexadecanoyl-sn-glycerol 3-phosphate (14-methyl-pentadecanoyl, iso-C16)  (cytoplasm)
   Genes: GSK_RS07090

85. isohexadecanoyl-phosphatidate cytidylyltransferase (DASYNI16), EC 2.7.7.41
   CTP + H+ + 1,2-diisohexadecanoyl-sn-glycerol 3-phosphate (14-methyl-pentadecanoyl, iso-C16) => CDP-1,2-diisohexadecanoylglycerol (14-methyl-pentadecanoyl, iso-C16) + Diphosphate  (cytoplasm)
   Genes: GSK_RS07045

86. isohexadecanoyl-CDPdiacylglycerolsn-glycerol-3-phosphate 3-phosphatidyltransferase (PGSAI16), EC 2.7.8.5
   CDP-1,2-diisohexadecanoylglycerol (14-methyl-pentadecanoyl, iso-C16) + Glycerol 3-phosphate => CMP + H+ + Phosphatidylglycerophosphate (14-methylpentadecanoyl, iso-C16)  (cytoplasm)
   Genes: GSK_RS09825

87. isoheptadecanoyl-glycerol-3-phosphate O-acyltransferase (G3PATI17), EC 2.3.1.15
   Glycerol 3-phosphate + fa11coa, Iso-C17:0 CoA Isoheptadecanoyl-CoA => 1-isoheptadecanoyl-sn-glycerol 3-phosphate (15-methyl-hexadecanoyl, iso-C17) + CoA  (cytoplasm)
   Genes: GSK_RS06625 and GSK_RS06195

88. isoheptadecanoyl-1-acylglycerol-3-phosphate O-acyltransferase (ACOAAGPATI17), EC 2.3.1.51
   1-isoheptadecanoyl-sn-glycerol 3-phosphate (15-methyl-hexadecanoyl, iso-C17) + fa11coa, Iso-C17:0 CoA Isoheptadecanoyl-CoA => CoA + 1,2-diisoheptadecanoyl-sn-glycerol 3-phosphate (15-methyl-hexadecanoyl, iso-C17)  (cytoplasm)
   Genes: GSK_RS07090

89. isoheptadecanoyl-phosphatidate cytidylyltransferase (DASYNI17), EC 2.7.7.41
   CTP + H+ + 1,2-diisoheptadecanoyl-sn-glycerol 3-phosphate (15-methyl-hexadecanoyl, iso-C17) => CDP-1,2-diisoheptadecanoylglycerol (15-methyl-hexadecanoyl, iso-C17) + Diphosphate  (cytoplasm)
   Genes: GSK_RS07045

90. isoheptadecanoyl-CDPdiacylglycerolsn-glycerol-3-phosphate 3-phosphatidyltransferase (PGSAI17), EC 2.7.8.5
   CDP-1,2-diisoheptadecanoylglycerol (15-methyl-hexadecanoyl, iso-C17) + Glycerol 3-phosphate => CMP + H+ + Phosphatidylglycerophosphate (15-methyl-hexadecanoyl, iso-C17)  (cytoplasm)
   Genes: GSK_RS09825

91. isoheptadecanoyl-Phosphatidylglycerophosphate phosphohydrolase (PGPPI17), EC 3.1.3.27
   H2O + Phosphatidylglycerophosphate (15-methyl-hexadecanoyl, iso-C17) => Phosphatidylglycerol (15-methyl-hexadecanoyl, iso-C17) + phosphate  (cytoplasm)

92. isoheptadecanoyl-CDPdiacylglycerol-serine O-phosphatidyltransferase (PSSAI17), EC 2.7.8.8
   CDP-1,2-diisoheptadecanoylglycerol (15-methyl-hexadecanoyl, iso-C17) + L-serine => CMP + H+ + Phosphatidylserine (15-methyl-hexadecanoyl, iso-C17)  (cytoplasm)

93. isoheptadecanoyl-phosphatidylserine decarboxylase (PSDI17), EC 4.1.1.65
   H+ + Phosphatidylserine (15-methyl-hexadecanoyl, iso-C17) => CO2 + Phosphatidylethanolamine (15-methyl-hexadecanoyl, iso-C17)  (cytoplasm)

94. glycerol-3-phosphate cytidylyltransferase (G3PCT), EC 2.7.7.39
   CTP + Glycerol 3-phosphate + H+ => CDPglycerol + Diphosphate  (cytoplasm)
   Genes: GSK_RS08700 or GSK_RS04275

95. Glycerol-3-Phosphate Dehydrogenase (NAD) (G3PD1), EC 1.1.1.94
   Glycerol 3-phosphate + NAD+ <=> Dihydroxyacetone phosphate + H+ + NADH  (cytoplasm)
   Genes: GSK_RS10505

96. glycerol-3-phosphate dehydrogenase (NADP) (G3PD2), EC 1.1.1.94
   Glycerol 3-phosphate + NADP+ => Dihydroxyacetone phosphate + H+ + NADPH  (cytoplasm)
   Genes: GSK_RS10505

97. Phosphatidylserine syntase (n-C18:0) (PSSA180), EC 2.7.8.8
   CDP-1,2-dioctadecanoylglycerol + L-serine => CMP + H+ + phosphatidylserine (dioctadecanoyl, n-C18:0)  (cytoplasm)

98. Phosphatidylserine decarboxylase (n-C18:0) (PSD180), EC 4.1.1.65
   H+ + phosphatidylserine (dioctadecanoyl, n-C18:0) => CO2 + phosphatidylethanolamine (dioctadecanoyl, n-C18:0)  (cytoplasm)

99. apolipoprotein N acyl transferase (APAT), EC 2.3.1.-
   Acetyl-CoA + H2O + 2,3,4,5-Tetrahydrodipicolinate <=> N Acetyl L 2 amino 6 oxopimelate + CoA  (cytoplasm)
   Genes: GSK_RS09685

100. diacylglycerol kinase (n-C12:0) (DAGK120), EC 2.7.1.107
   1,2-Diacyl-sn-glycerol (didodecanoyl, n-C12:0) + ATP => ADP + H+ + 1,2-didodecanoyl-sn-glycerol 3-phosphate  (cytoplasm)
   Genes: GSK_RS06865

101. diacylglycerol kinase (n-C14:0) (DAGK140), EC 2.7.1.107
   1,2-Diacyl-sn-glycerol (ditetradecanoyl, n-C14:0) + ATP => ADP + H+ + 1,2-ditetradecanoyl-sn-glycerol 3-phosphate  (cytoplasm)
   Genes: GSK_RS06865

102. diacylglycerol kinase (n-C14:1) (DAGK141), EC 2.7.1.107
   1,2-Diacyl-sn-glycerol (ditetradec-7-enoyl, n-C14:1) + ATP => ADP + H+ + 1,2-ditetradec-7-enoyl-sn-glycerol 3-phosphate  (cytoplasm)
   Genes: GSK_RS06865

103. diacylglycerol kinase (n-C16:0) (DAGK160), EC 2.7.1.107
   1,2-Diacyl-sn-glycerol (dihexadecanoyl, n-C16:0) + ATP => ADP + H+ + 1,2-dihexadecanoyl-sn-glycerol 3-phosphate  (cytoplasm)
   Genes: GSK_RS06865

104. diacylglycerol kinase (n-C16:1) (DAGK161), EC 2.7.1.107
   1,2-Diacyl-sn-glycerol (dihexadec-9-enoyl, n-C16:1) + ATP => ADP + H+ + 1,2-dihexadec-9-enoyl-sn-glycerol 3-phosphate  (cytoplasm)
   Genes: GSK_RS06865

105. diacylglycerol kinase (n-C18:0) (DAGK180), EC 2.7.1.107
   1,2-Diacyl-sn-glycerol (dioctadecanoyl, n-C18:0) + ATP => ADP + H+ + 1,2-dioctadecanoyl-sn-glycerol 3-phosphate  (cytoplasm)
   Genes: GSK_RS06865

106. diacylglycerol kinase (n-C18:1) (DAGK181), EC 2.7.1.107
   1,2-Diacyl-sn-glycerol (dioctadec-11-enoyl, n-C18:1) + ATP => ADP + H+ + 1,2-dioctadec-11-enoyl-sn-glycerol 3-phosphate  (cytoplasm)
   Genes: GSK_RS06865

107. Glycerophosphodiester Phosphodiesterase (Glycerophosphocholine) (GPDDA1), EC 3.1.4.2, 3.1.4.46
   sn-Glycero-3-phosphocholine + H2O => Choline + Glycerol 3-phosphate + H+  (cytoplasm)
   Genes: GSK_RS14865 or GSK_RS05040

108. anteisoheptadecanoyl-Diacylglycerol kinase (IAHDGK), EC 2.7.1.107
   1,2-Dianteisoheptadecanoyl-sn-glycerol + ATP => ADP + H+ + 1,2-dianteisoheptadecanoyl-sn-glycerol 3-phosphate (14-methyl-hexadecanoyl, anteiso-C17)  (cytoplasm)
   Genes: GSK_RS06865

109. anteisopentadecanoyl-Diacylglycerol kinase (IAPDGK), EC 2.7.1.107
   1,2-Dianteisopentadecanoyl-sn-glycerol + ATP => ADP + H+ + 1,2-dianteisopentadecanoyl-sn-glycerol 3-phosphate (12-methyl-tetradecanoyl, anteiso-C15)  (cytoplasm)
   Genes: GSK_RS06865

110. isoheptadecanoyl-Diacylglycerol kinase (IHDGK), EC 2.7.1.107
   1,2-Diisoheptadecanoyl-sn-glycerol + ATP => ADP + H+ + 1,2-diisoheptadecanoyl-sn-glycerol 3-phosphate (15-methyl-hexadecanoyl, iso-C17)  (cytoplasm)
   Genes: GSK_RS06865

111. isohexadecanoyl-Diacylglycerol kinase (IHXDGK), EC 2.7.1.107
   1,2-Diisohexadecanoyl-sn-glycerol + ATP => ADP + H+ + 1,2-diisohexadecanoyl-sn-glycerol 3-phosphate (14-methyl-pentadecanoyl, iso-C16)  (cytoplasm)
   Genes: GSK_RS06865

112. isopentadecanoyl-Diacylglycerol kinase (IPDGK), EC 2.7.1.107
   1,2-Diisopentadecanoyl-sn-glycerol + ATP => ADP + H+ + 1,2-diisopentadecanoyl-sn-glycerol 3-phosphate (13-methyl-tetradecanoyl, iso-C15)  (cytoplasm)
   Genes: GSK_RS06865

113. isotetradecanoyl-Diacylglycerol kinase (ITDGK), EC 2.7.1.107
   1,2-Diisotetradecanoyl-sn-glycerol + ATP => ADP + H+ + 1,2-diisotetradecanoyl-sn-glycerol 3-phosphate (12-methyl-tridecanoyl, iso-C14)  (cytoplasm)
   Genes: GSK_RS06865

114. Lysophospholipase L1 (2-acylglycerophosphoethanolamine, n-C12:0) (LPLIPAL1E120), EC 3.1.1.5
   1-Acyl-sn-glycero-3-phosphoethanolamine (n-C12:0) + H2O => laurate + sn-Glycero-3-phosphoethanolamine + H+  (cytoplasm)
   Genes: GSK_RS02890 or GSK_RS00790 or GSK_RS11055 or GSK_RS04935

115. Glycerophosphodiester phosphodiesterase (Glycerophosphoethanolamine) (GPDDA2), EC 3.1.4.46
   sn-Glycero-3-phosphoethanolamine + H2O => Ethanolamine + Glycerol 3-phosphate + H+  (cytoplasm)
   Genes: GSK_RS14865 or GSK_RS05040

116. Lysophospholipase L1 (2-acylglycerophosphoethanolamine, n-C14:0) (LPLIPAL1E140), EC 3.1.1.5
   1-Acyl-sn-glycero-3-phosphoethanolamine (n-C14:0) + H2O => sn-Glycero-3-phosphoethanolamine + H+ + tetradecanoate (n-C14:0)  (cytoplasm)
   Genes: GSK_RS00790 or GSK_RS11055 or GSK_RS02890 or GSK_RS04935

117. Lysophospholipase L1 (2-acylglycerophosphoethanolamine, n-C14:1) (LPLIPAL1E141), EC 3.1.1.5
   1-Acyl-sn-glycero-3-phosphoethanolamine (n-C14:1) + H2O => sn-Glycero-3-phosphoethanolamine + H+ + tetradecenoate (n-C14:1)  (cytoplasm)
   Genes: GSK_RS02890 or GSK_RS11055 or GSK_RS00790 or GSK_RS04935

118. Lysophospholipase L1 (2-acylglycerophosphoethanolamine, n-C16:0) (LPLIPAL1E160), EC 3.1.1.5
   1-Acyl-sn-glycero-3-phosphoethanolamine (n-C16:0) + H2O => sn-Glycero-3-phosphoethanolamine + H+ + Hexadecanoate (n-C16:0)  (cytoplasm)
   Genes: GSK_RS02890 or GSK_RS00790 or GSK_RS11055 or GSK_RS04935

119. Lysophospholipase L1 (2-acylglycerophosphoethanolamine, n-C16:1) (LPLIPAL1E161), EC 3.1.1.5
   1-Acyl-sn-glycero-3-phosphoethanolamine (n-C16:1) + H2O => sn-Glycero-3-phosphoethanolamine + H+ + Hexadecenoate (n-C16:1)  (cytoplasm)
   Genes: GSK_RS00790 or GSK_RS11055 or GSK_RS02890 or GSK_RS04935

120. Lysophospholipase L1 (2-acylglycerophosphoethanolamine, n-C18:0) (LPLIPAL1E180), EC 3.1.1.5
   1-Acyl-sn-glycero-3-phosphoethanolamine (n-C18:0) + H2O => sn-Glycero-3-phosphoethanolamine + H+ + octadecanoate (n-C18:0)  (cytoplasm)
   Genes: GSK_RS11055 or GSK_RS00790 or GSK_RS02890 or GSK_RS04935

121. Lysophospholipase L1 (2-acylglycerophosphoethanolamine, n-C18:1) (LPLIPAL1E181), EC 3.1.1.5
   1-Acyl-sn-glycero-3-phosphoethanolamine (n-C18:1) + H2O => sn-Glycero-3-phosphoethanolamine + H+ + octadecenoate (n-C18:1)  (cytoplasm)
   Genes: GSK_RS11055 or GSK_RS00790 or GSK_RS02890 or GSK_RS04935

122. Lysophospholipase L1 (2-acylglycerophosphoglycerol, n-C12:0) (LPLIPAL1G120), EC 3.1.1.5
   1-Acyl-sn-glycero-3-phosphoglycerol (n-C12:0) + H2O => laurate + Glycerophosphoglycerol + H+  (cytoplasm)
   Genes: GSK_RS11055 or GSK_RS00790 or GSK_RS02890 or GSK_RS04935

123. Glycerophosphodiester phosphodiesterase (Glycerophosphoglycerol) (GPDDA4), EC 3.1.4.46
   Glycerophosphoglycerol + H2O => Glycerol 3-phosphate + Glycerol + H+  (cytoplasm)
   Genes: GSK_RS05040 or GSK_RS14865

124. Lysophospholipase L1 (2-acylglycerophosphoglycerol, n-C14:0) (LPLIPAL1G140), EC 3.1.1.5
   1-Acyl-sn-glycero-3-phosphoglycerol (n-C14:0) + H2O => Glycerophosphoglycerol + H+ + tetradecanoate (n-C14:0)  (cytoplasm)
   Genes: GSK_RS11055 or GSK_RS00790 or GSK_RS02890 or GSK_RS04935

125. Lysophospholipase L1 (2-acylglycerophosphoglycerol, n-C14:1) (LPLIPAL1G141), EC 3.1.1.5
   1-Acyl-sn-glycero-3-phosphoglycerol (n-C14:1) + H2O => Glycerophosphoglycerol + H+ + tetradecenoate (n-C14:1)  (cytoplasm)
   Genes: GSK_RS02890 or GSK_RS00790 or GSK_RS11055 or GSK_RS04935

126. Lysophospholipase L1 (2-acylglycerophosphoglycerol, n-C16:0) (LPLIPAL1G160), EC 3.1.1.5
   1-Acyl-sn-glycero-3-phosphoglycerol (n-C16:0) + H2O => Glycerophosphoglycerol + H+ + Hexadecanoate (n-C16:0)  (cytoplasm)
   Genes: GSK_RS11055 or GSK_RS00790 or GSK_RS02890 or GSK_RS04935

127. Lysophospholipase L1 (2-acylglycerophosphoglycerol, n-C16:1) (LPLIPAL1G161), EC 3.1.1.5
   1-Acyl-sn-glycero-3-phosphoglycerol (n-C16:1) + H2O => Glycerophosphoglycerol + H+ + Hexadecenoate (n-C16:1)  (cytoplasm)
   Genes: GSK_RS00790 or GSK_RS11055 or GSK_RS02890 or GSK_RS04935

128. Lysophospholipase L1 (2-acylglycerophosphoglycerol, n-C18:0) (LPLIPAL1G180), EC 3.1.1.5
   1-Acyl-sn-glycero-3-phosphoglycerol (n-C18:0) + H2O => Glycerophosphoglycerol + H+ + octadecanoate (n-C18:0)  (cytoplasm)
   Genes: GSK_RS11055 or GSK_RS00790 or GSK_RS02890 or GSK_RS04935

129. Lysophospholipase L1 (2-acylglycerophosphoglycerol, n-C18:1) (LPLIPAL1G181), EC 3.1.1.5
   1-Acyl-sn-glycero-3-phosphoglycerol (n-C18:1) + H2O => Glycerophosphoglycerol + H+ + octadecenoate (n-C18:1)  (cytoplasm)
   Genes: GSK_RS02890 or GSK_RS11055 or GSK_RS00790 or GSK_RS04935

130. Lysophospholipase L2 (2-acylglycerophosphotidate, n-C12:0) (LPLIPAL2A120), EC 3.1.1.5
   2-dodecanoyl-sn-glycerol 3-phosphate + H2O => laurate + Glycerol 3-phosphate + 2 H+  (cytoplasm)
   Genes: GSK_RS11055 or GSK_RS00790 or GSK_RS02890 or GSK_RS04935

131. Lysophospholipase L2 (2-acylglycerophosphotidate, n-C14:0) (LPLIPAL2A140), EC 3.1.1.5
   2-tetradecanoyl-sn-glycerol 3-phosphate + H2O => Glycerol 3-phosphate + 2 H+ + tetradecanoate (n-C14:0)  (cytoplasm)
   Genes: GSK_RS11055 or GSK_RS00790 or GSK_RS02890 or GSK_RS04935

132. Lysophospholipase L2 (2-acylglycerophosphotidate, n-C14:1) (LPLIPAL2A141), EC 3.1.1.5
   2-tetradec-7-enoyl-sn-glycerol 3-phosphate + H2O => Glycerol 3-phosphate + 2 H+ + tetradecenoate (n-C14:1)  (cytoplasm)
   Genes: GSK_RS00790 or GSK_RS11055 or GSK_RS02890 or GSK_RS04935

133. Lysophospholipase L2 (2-acylglycerophosphotidate, n-C16:0) (LPLIPAL2A160), EC 3.1.1.5
   2-hexadecanoyl-sn-glycerol 3-phosphate + H2O => Glycerol 3-phosphate + 2 H+ + Hexadecanoate (n-C16:0)  (cytoplasm)
   Genes: GSK_RS11055 or GSK_RS00790 or GSK_RS02890 or GSK_RS04935

134. Lysophospholipase L2 (2-acylglycerophosphotidate, n-C16:1) (LPLIPAL2A161), EC 3.1.1.5
   2-hexadec-9-enoyl-sn-glycerol 3-phosphate + H2O => Glycerol 3-phosphate + 2 H+ + Hexadecenoate (n-C16:1)  (cytoplasm)
   Genes: GSK_RS02890 or GSK_RS00790 or GSK_RS11055 or GSK_RS04935

135. Lysophospholipase L2 (2-acylglycerophosphotidate, n-C18:0) (LPLIPAL2A180), EC 3.1.1.5
   2-octadecanoyl-sn-glycerol 3-phosphate + H2O => Glycerol 3-phosphate + 2 H+ + octadecanoate (n-C18:0)  (cytoplasm)
   Genes: GSK_RS02890 or GSK_RS00790 or GSK_RS11055 or GSK_RS04935

136. Lysophospholipase L2 (2-acylglycerophosphotidate, n-C18:1) (LPLIPAL2A181), EC 3.1.1.5
   2-octadec-11-enoyl-sn-glycerol 3-phosphate + H2O => Glycerol 3-phosphate + 2 H+ + octadecenoate (n-C18:1)  (cytoplasm)
   Genes: GSK_RS11055 or GSK_RS00790 or GSK_RS02890 or GSK_RS04935

137. Lysophospholipase L2 (2-acylglycerophosphoethanolamine, n-C12:0) (LPLIPAL2E120), EC 3.1.1.5
   2-Acyl-sn-glycero-3-phosphoethanolamine (n-C12:0) + H2O => laurate + sn-Glycero-3-phosphoethanolamine + H+  (cytoplasm)
   Genes: GSK_RS02890 or GSK_RS00790 or GSK_RS11055 or GSK_RS04935

138. Lysophospholipase L2 (2-acylglycerophosphoethanolamine, n-C14:0) (LPLIPAL2E140), EC 3.1.1.5
   2-Acyl-sn-glycero-3-phosphoethanolamine (n-C14:0) + H2O => sn-Glycero-3-phosphoethanolamine + H+ + tetradecanoate (n-C14:0)  (cytoplasm)
   Genes: GSK_RS11055 or GSK_RS00790 or GSK_RS02890 or GSK_RS04935

139. Lysophospholipase L2 (2-acylglycerophosphoethanolamine, n-C14:1) (LPLIPAL2E141), EC 3.1.1.5
   2-Acyl-sn-glycero-3-phosphoethanolamine (n-C14:1) + H2O => sn-Glycero-3-phosphoethanolamine + H+ + tetradecenoate (n-C14:1)  (cytoplasm)
   Genes: GSK_RS02890 or GSK_RS00790 or GSK_RS11055 or GSK_RS04935

140. Lysophospholipase L2 (2-acylglycerophosphoethanolamine, n-C16:0) (LPLIPAL2E160), EC 3.1.1.5
   2-Acyl-sn-glycero-3-phosphoethanolamine (n-C16:0) + H2O => sn-Glycero-3-phosphoethanolamine + H+ + Hexadecanoate (n-C16:0)  (cytoplasm)
   Genes: GSK_RS02890 or GSK_RS00790 or GSK_RS11055 or GSK_RS04935

141. Lysophospholipase L2 (2-acylglycerophosphoethanolamine, n-C16:1) (LPLIPAL2E161), EC 3.1.1.5
   2-Acyl-sn-glycero-3-phosphoethanolamine (n-C16:1) + H2O => sn-Glycero-3-phosphoethanolamine + H+ + Hexadecenoate (n-C16:1)  (cytoplasm)
   Genes: GSK_RS02890 or GSK_RS00790 or GSK_RS11055 or GSK_RS04935

142. Lysophospholipase L2 (2-acylglycerophosphoethanolamine, n-C18:0) (LPLIPAL2E180), EC 3.1.1.5
   2-Acyl-sn-glycero-3-phosphoethanolamine (n-C18:0) + H2O => sn-Glycero-3-phosphoethanolamine + H+ + octadecanoate (n-C18:0)  (cytoplasm)
   Genes: GSK_RS02890 or GSK_RS00790 or GSK_RS11055 or GSK_RS04935

143. Lysophospholipase L2 (2-acylglycerophosphoethanolamine, n-C18:1) (LPLIPAL2E181), EC 3.1.1.5
   2-Acyl-sn-glycero-3-phosphoethanolamine (n-C18:1) + H2O => sn-Glycero-3-phosphoethanolamine + H+ + octadecenoate (n-C18:1)  (cytoplasm)
   Genes: GSK_RS11055 or GSK_RS00790 or GSK_RS02890 or GSK_RS04935

144. Lysophospholipase L2 (2-acylglycerophosphoglycerol, n-C12:0) (LPLIPAL2G120), EC 3.1.1.5
   2-Acyl-sn-glycero-3-phosphoglycerol (n-C12:0) + H2O => laurate + Glycerophosphoglycerol + H+  (cytoplasm)
   Genes: GSK_RS00790 or GSK_RS11055 or GSK_RS02890 or GSK_RS04935

145. Lysophospholipase L2 (2-acylglycerophosphoglycerol, n-C14:0) (LPLIPAL2G140), EC 3.1.1.5
   2-Acyl-sn-glycero-3-phosphoglycerol (n-C14:0) + H2O => Glycerophosphoglycerol + H+ + tetradecanoate (n-C14:0)  (cytoplasm)
   Genes: GSK_RS11055 or GSK_RS00790 or GSK_RS02890 or GSK_RS04935

146. Lysophospholipase L2 (2-acylglycerophosphoglycerol, n-C14:1) (LPLIPAL2G141), EC 3.1.1.5
   2-Acyl-sn-glycero-3-phosphoglycerol (n-C14:1) + H2O => Glycerophosphoglycerol + H+ + tetradecenoate (n-C14:1)  (cytoplasm)
   Genes: GSK_RS00790 or GSK_RS11055 or GSK_RS02890 or GSK_RS04935

147. Lysophospholipase L2 (2-acylglycerophosphoglycerol, n-C16:0) (LPLIPAL2G160), EC 3.1.1.5
   2-Acyl-sn-glycero-3-phosphoglycerol (n-C16:0) + H2O => Glycerophosphoglycerol + H+ + Hexadecanoate (n-C16:0)  (cytoplasm)
   Genes: GSK_RS02890 or GSK_RS11055 or GSK_RS00790 or GSK_RS04935

148. Lysophospholipase L2 (2-acylglycerophosphoglycerol, n-C16:1) (LPLIPAL2G161), EC 3.1.1.5
   2-Acyl-sn-glycero-3-phosphoglycerol (n-C16:1) + H2O => Glycerophosphoglycerol + H+ + Hexadecenoate (n-C16:1)  (cytoplasm)
   Genes: GSK_RS02890 or GSK_RS00790 or GSK_RS11055 or GSK_RS04935

149. Lysophospholipase L2 (2-acylglycerophosphoglycerol, n-C18:0) (LPLIPAL2G180), EC 3.1.1.5
   2-Acyl-sn-glycero-3-phosphoglycerol (n-C18:0) + H2O => Glycerophosphoglycerol + H+ + octadecanoate (n-C18:0)  (cytoplasm)
   Genes: GSK_RS00790 or GSK_RS11055 or GSK_RS02890 or GSK_RS04935

150. Lysophospholipase L2 (2-acylglycerophosphoglycerol, n-C18:1) (LPLIPAL2G181), EC 3.1.1.5
   2-Acyl-sn-glycero-3-phosphoglycerol (n-C18:1) + H2O => Glycerophosphoglycerol + H+ + octadecenoate (n-C18:1)  (cytoplasm)
   Genes: GSK_RS00790 or GSK_RS11055 or GSK_RS02890 or GSK_RS04935